KBase model GCF_001597285.1: Transport
Organism: Aquipseudomonas alcaligenes
64 reactions and 54 genes.
The model file names no subsystems; reactions are grouped by the subsystem or pathway that their identifiers have in BiGG, VMH, KEGG or MetaCyc, so a group may be only a fragment of its pathway.

- H+ [extracellular space] + Fumarate [extracellular space] ⇌ H+ [cytosol] + Fumarate [cytosol]. Transport of dicarboxylates, extracellular (EC 2.A.56.-.-), encoded by A0T30_RS04630 and A0T30_RS05005 and A0T30_RS19030.
- Succinate [extracellular space] + H+ [extracellular space] ⇌ Succinate [cytosol] + H+ [cytosol]. Transport of succinate, extracellular (EC 2.A.56.-.-), encoded by A0T30_RS04630 and A0T30_RS05005 and A0T30_RS19030.
- H2O [cytosol] + ATP [cytosol] + L-methionine R-oxide [extracellular space] → ADP [cytosol] + Phosphate [cytosol] + H+ [cytosol] + L-methionine R-oxide [cytosol]. L-methionine R-oxide transport via ABC system, encoded by A0T30_RS02360 and A0T30_RS02365.
- H2O [cytosol] + ATP [cytosol] + Pb [cytosol] → ADP [cytosol] + Phosphate [cytosol] + H+ [cytosol] + Pb [extracellular space]. Lead (Pb+2) ABC transporter, encoded by A0T30_RS06655.
- H2O [cytosol] + ATP [cytosol] + L-alanylglycine [extracellular space] → ADP [cytosol] + Phosphate [cytosol] + H+ [cytosol] + L-alanylglycine [cytosol]. oligopeptide-transporting ATPase (EC 3.6.3.23, 3.A.1.5.-), encoded by A0T30_RS10590 or (A0T30_RS05440 and A0T30_RS05445 and A0T30_RS00995).
- H2O [cytosol] + ATP [cytosol] + ala-L-Thr-L [extracellular space] → ADP [cytosol] + Phosphate [cytosol] + H+ [cytosol] + ala-L-Thr-L [cytosol]. Dipeptide transport via ABC system (ala-thr) (EC 3.A.1.5.-), encoded by A0T30_RS10590 or (A0T30_RS00995 and A0T30_RS05440 and A0T30_RS05445).
- PPi [cytosol] + H+ [cytosol] → PPi [extracellular space] + H+ [extracellular space]. phosphate ABC transporter permease protein, encoded by A0T30_RS03350.
- H+ [extracellular space] + Putrescine [extracellular space] → H+ [cytosol] + Putrescine [cytosol]. Transport of putrescine, extracellular, encoded by potE.
- H2O [cytosol] + ATP [cytosol] + ala-L-glu-L [extracellular space] → ADP [cytosol] + Phosphate [cytosol] + H+ [cytosol] + ala-L-glu-L [cytosol]. Dipeptide transport via ABC system (ala-glu) (EC 3.A.1.5.-), encoded by A0T30_RS10590 or (A0T30_RS00995 and A0T30_RS05440 and A0T30_RS05445).
- H+ [extracellular space] + L-Leucine [extracellular space] ⇌ H+ [cytosol] + L-Leucine [cytosol]. Branched chain amino acid:H+ symporter (Leucine), encoded by brnQ or A0T30_RS16020.
- H2O [cytosol] + ATP [cytosol] + Cys-Gly [extracellular space] → ADP [cytosol] + Phosphate [cytosol] + H+ [cytosol] + Cys-Gly [cytosol]. oligopeptide-transporting ATPase (EC 3.6.3.23, 3.A.1.5.-), encoded by A0T30_RS10590 or (A0T30_RS00995 and A0T30_RS05440 and A0T30_RS05445).
- NH3 [extracellular space] ⇌ NH3 [cytosol]. Ammonia transport via diffusion, encoded by amtB and A0T30_RS11130 and A0T30_RS00865.
- H2O [cytosol] + ATP [cytosol] + hexanesulfonate [extracellular space] → ADP [cytosol] + Phosphate [cytosol] + H+ [cytosol] + hexanesulfonate [cytosol]. hexanesulfonate transport via ABC system, encoded by A0T30_RS02875 and A0T30_RS02880 and ssuB and A0T30_RS02915 and ssuC.
- H2O [cytosol] + ATP [cytosol] + Gly-Met [extracellular space] → ADP [cytosol] + Phosphate [cytosol] + H+ [cytosol] + Gly-Met [cytosol]. oligopeptide-transporting ATPase (EC 3.6.3.23, 3.A.1.5.-), encoded by A0T30_RS10590 or (A0T30_RS00995 and A0T30_RS05440 and A0T30_RS05445).
- 0.5 O2 [cytosol] + 2.5 H+ [cytosol] + Ubiquinol-8 [cytosol] → H2O [cytosol] + 2.5 H+ [extracellular space] + Ubiquinone-8 [cytosol]. cytochrome oxidase bo3 (ubiquinol-8: 2.5 protons), encoded by (A0T30_RS19040 and A0T30_RS14870 and cydB and cydB) or sdhC or (petA and A0T30_RS05770).
- H+ [extracellular space] + Palmitate [extracellular space] ⇌ H+ [cytosol] + Palmitate [cytosol]. Hexadecanoate transport via proton symport, encoded by A0T30_RS09030.
- H2O [cytosol] + ATP [cytosol] + ala-L-asp-L [extracellular space] → ADP [cytosol] + Phosphate [cytosol] + H+ [cytosol] + ala-L-asp-L [cytosol]. oligopeptide-transporting ATPase (EC 3.6.3.23, 3.A.1.5.-), encoded by A0T30_RS10590 or (A0T30_RS05440 and A0T30_RS05445 and A0T30_RS00995).
- H+ [extracellular space] + L-Isoleucine [extracellular space] ⇌ H+ [cytosol] + L-Isoleucine [cytosol]. Branched chain amino acid:H+ symporter (Isoleucine), encoded by brnQ or A0T30_RS16020.
- H2O [cytosol] + ATP [cytosol] + Gly-Phe [extracellular space] → ADP [cytosol] + Phosphate [cytosol] + H+ [cytosol] + Gly-Phe [cytosol]. Gly-Phe ABC transporters (EC 3.A.1.5.-), encoded by A0T30_RS10590 or (A0T30_RS00995 and A0T30_RS05440 and A0T30_RS05445).
- H2O [cytosol] + ATP [cytosol] + Ferrichrome [extracellular space] → ADP [cytosol] + Phosphate [cytosol] + H+ [cytosol] + Ferrichrome [cytosol]. ferrichrome transport via ABC system, encoded by fhuB and A0T30_RS12440 and A0T30_RS12435.
- H2O [cytosol] + ATP [cytosol] + Gly-Cys [extracellular space] → ADP [cytosol] + Phosphate [cytosol] + H+ [cytosol] + Gly-Cys [cytosol]. Gly-Cys ABC transporters (EC 3.A.1.5.-), encoded by A0T30_RS10590 or (A0T30_RS05440 and A0T30_RS05445 and A0T30_RS00995).
- H2O [cytosol] + ATP [cytosol] + Gly-Gln [extracellular space] → ADP [cytosol] + Phosphate [cytosol] + H+ [cytosol] + Gly-Gln [cytosol]. oligopeptide-transporting ATPase (EC 3.6.3.23, 3.A.1.5.-), encoded by A0T30_RS10590 or (A0T30_RS05440 and A0T30_RS05445 and A0T30_RS00995).
- H2O [cytosol] + ATP [cytosol] + Vitamin B12r [extracellular space] → ADP [cytosol] + Phosphate [cytosol] + H+ [cytosol] + Vitamin B12r [cytosol]. ATP phosphohydrolase (vitamin B12-importing) (EC 3.6.3.33), encoded by A0T30_RS19430.
- Phosphate [cytosol] + H+ [cytosol] → Phosphate [extracellular space] + H+ [extracellular space]. Inorganic phosphate transporter (EC 2.A.20.-.-), encoded by A0T30_RS03350.
- L-Alanine [extracellular space] + Na+ [extracellular space] ⇌ L-Alanine [cytosol] + Na+ [cytosol]. Alanine-Sodium symporter, encoded by A0T30_RS03600.
- L-Tryptophan [extracellular space] + H+ [extracellular space] ⇌ L-Tryptophan [cytosol] + H+ [cytosol]. L-tryptophan transport in via proton symport (EC 2.A.3.1.-), encoded by A0T30_RS14840.
- H2O [cytosol] + ATP [cytosol] + Gly-Tyr [extracellular space] → ADP [cytosol] + Phosphate [cytosol] + H+ [cytosol] + Gly-Tyr [cytosol]. Gly-Try ABC transporters (EC 3.A.1.5.-), encoded by A0T30_RS10590 or (A0T30_RS05440 and A0T30_RS05445 and A0T30_RS00995).
- H+ [cytosol] + Na+ [extracellular space] ⇌ H+ [extracellular space] + Na+ [cytosol]. Proton sodium antiport, encoded by A0T30_RS17495.
- H+ [extracellular space] + Myristic acid [extracellular space] ⇌ H+ [cytosol] + Myristic acid [cytosol]. Tetradecanoate transport via proton symport, encoded by A0T30_RS09030.
- Co2+ [cytosol] ⇌ Co2+ [extracellular space]. cobalt transport in/out via permease (no H+), encoded by A0T30_RS04040 and A0T30_RS14075 and cmaX.
- H2O [cytosol] + ATP [cytosol] + L-Methionine S-oxide [extracellular space] → ADP [cytosol] + Phosphate [cytosol] + H+ [cytosol] + L-Methionine S-oxide [cytosol]. L-methionine S-oxide transport via ABC system, encoded by A0T30_RS02360 and A0T30_RS02365.
- H2O [cytosol] + ATP [cytosol] + Ala-Leu [extracellular space] → ADP [cytosol] + Phosphate [cytosol] + H+ [cytosol] + Ala-Leu [cytosol]. oligopeptide-transporting ATPase (EC 3.6.3.23, 3.A.1.5.-), encoded by A0T30_RS10590 or (A0T30_RS05440 and A0T30_RS05445 and A0T30_RS00995).
- H2O [cytosol] + ATP [cytosol] + Nitrate [extracellular space] → ADP [cytosol] + Phosphate [cytosol] + H+ [cytosol] + Nitrate [cytosol]. nitrate-transporting ATPase (EC 3.6.3.26, 7.3.2.e), encoded by A0T30_RS02870 and A0T30_RS02860.
- H+ [extracellular space] + Nitrate [extracellular space] ⇌ H+ [cytosol] + Nitrate [cytosol]. nitrate transport in via proton symport, encoded by A0T30_RS12895.
- H+ [extracellular space] + Aminoethanol [extracellular space] ⇌ H+ [cytosol] + Aminoethanol [cytosol]. ethanolamine transport in/out via proton symport (EC 2.A.3.5.-), encoded by eat.
- H2O [cytosol] + ATP [cytosol] + L-Cysteate [extracellular space] → ADP [cytosol] + Phosphate [cytosol] + H+ [cytosol] + L-Cysteate [cytosol]. cysteate transport via ABC system, encoded by A0T30_RS02875 and A0T30_RS02880 and ssuB and A0T30_RS02915 and ssuC.
- H2O [cytosol] + ATP [cytosol] + gly-asp-L [extracellular space] → ADP [cytosol] + Phosphate [cytosol] + H+ [cytosol] + gly-asp-L [cytosol]. oligopeptide-transporting ATPase (EC 3.6.3.23), encoded by A0T30_RS10590 or (A0T30_RS00995 and A0T30_RS05440 and A0T30_RS05445).
- H2O [cytosol] + ATP [cytosol] + MOPS [extracellular space] → ADP [cytosol] + Phosphate [cytosol] + H+ [cytosol] + MOPS [cytosol]. MOPS transport via ABC system, encoded by A0T30_RS02875 and A0T30_RS02880 and ssuB and A0T30_RS02915 and ssuC.
- H+ [extracellular space] + HYXN [extracellular space] ⇌ H+ [cytosol] + HYXN [cytosol]. Hypoxanthine ion-coupled transport, encoded by A0T30_RS19075 and A0T30_RS12680.
- H2O [cytosol] + ATP [cytosol] + gly-pro-L [extracellular space] → ADP [cytosol] + Phosphate [cytosol] + H+ [cytosol] + gly-pro-L [cytosol]. Dipeptide transport via ABC system (gly-pro-L) (EC 3.A.1.5.-), encoded by A0T30_RS10590 or (A0T30_RS00995 and A0T30_RS05440 and A0T30_RS05445).
- Sulfate [extracellular space] + H+ [extracellular space] ⇌ Sulfate [cytosol] + H+ [cytosol]. sulfate transport in via proton symport (EC 2.A.53.-.-), encoded by A0T30_RS15780.
- 0.5 O2 [cytosol] + 6 H+ [cytosol] + 2 Cytochrome c2+ [cytosol] ⇌ H2O [cytosol] + 4 H+ [extracellular space] + 2 Cytochrome c3+ [cytosol]. cytochrome-c oxidase (H+/e- = 2) (EC 1.9.3.1), encoded by ctaD and A0T30_RS02320 and coxB.
- H2O [cytosol] + ATP [cytosol] + Gly-Leu [extracellular space] → ADP [cytosol] + Phosphate [cytosol] + H+ [cytosol] + Gly-Leu [cytosol]. Gly-Leu ABC transporters (EC 3.A.1.5.-), encoded by A0T30_RS10590 or (A0T30_RS05440 and A0T30_RS05445 and A0T30_RS00995).
- H+ [extracellular space] + L-Tyrosine [extracellular space] ⇌ H+ [cytosol] + L-Tyrosine [cytosol]. TYRt6 (EC 2.A.3.1.-), encoded by A0T30_RS14840.
- O2 [extracellular space] ⇌ O2 [cytosol]. O2 transport via diffusion, no gene assigned.
- H2O [cytosol] + ATP [cytosol] + Vitamin B12 [extracellular space] → ADP [cytosol] + Phosphate [cytosol] + H+ [cytosol] + Vitamin B12 [cytosol]. Vitamin ABC transport, encoded by A0T30_RS19430.
- H+ [extracellular space] + Choline [extracellular space] ⇌ H+ [cytosol] + Choline [cytosol]. choline transport via proton symport, encoded by A0T30_RS00885.
- H2O [cytosol] + ATP [cytosol] + gly-glu-L [extracellular space] → ADP [cytosol] + Phosphate [cytosol] + H+ [cytosol] + gly-glu-L [cytosol]. Dipeptide transport via ABC system (gly-glu), encoded by A0T30_RS10590 or (A0T30_RS05440 and A0T30_RS05445 and A0T30_RS00995).
- H+ [extracellular space] + L-Valine [extracellular space] ⇌ H+ [cytosol] + L-Valine [cytosol]. L-valine transport in via proton symport, encoded by brnQ or A0T30_RS16020.
- H2O [cytosol] + ATP [cytosol] + Ala-Gln [extracellular space] → ADP [cytosol] + Phosphate [cytosol] + H+ [cytosol] + Ala-Gln [cytosol]. oligopeptide-transporting ATPase (EC 3.6.3.23, 3.A.1.5.-), encoded by A0T30_RS10590 or (A0T30_RS00995 and A0T30_RS05440 and A0T30_RS05445).
- H+ [extracellular space] + Uracil [extracellular space] ⇌ H+ [cytosol] + Uracil [cytosol]. Uracil permease (EC 2.A.40.-.-), encoded by A0T30_RS17275.
- H2O [cytosol] + ATP [cytosol] + met-L-ala-L [extracellular space] → ADP [cytosol] + Phosphate [cytosol] + H+ [cytosol] + met-L-ala-L [cytosol]. Dipeptide transport via ABC system (met-ala) (EC 3.A.1.5.-), encoded by A0T30_RS10590 or (A0T30_RS05440 and A0T30_RS05445 and A0T30_RS00995).
- H2O [cytosol] + ATP [cytosol] + gly-asn-L [extracellular space] → ADP [cytosol] + Phosphate [cytosol] + H+ [cytosol] + gly-asn-L [cytosol]. Dipeptide transport via ABC system (gly-asn) (EC 3.A.1.5.-), encoded by A0T30_RS10590 or (A0T30_RS00995 and A0T30_RS05440 and A0T30_RS05445).
- H+ [extracellular space] + ocdca [extracellular space] ⇌ H+ [cytosol] + ocdca [cytosol]. Octadecanoate transport via proton symport, encoded by A0T30_RS09030.
- H2O [cytosol] + ATP [cytosol] + Ala-His [extracellular space] → ADP [cytosol] + Phosphate [cytosol] + H+ [cytosol] + Ala-His [cytosol]. oligopeptide-transporting ATPase (EC 3.6.3.23, 3.A.1.5.-), encoded by A0T30_RS10590 or (A0T30_RS00995 and A0T30_RS05440 and A0T30_RS05445).
- L-Phenylalanine [extracellular space] + H+ [extracellular space] ⇌ L-Phenylalanine [cytosol] + H+ [cytosol]. PHEt6 (EC 2.A.3.1.-), encoded by A0T30_RS14840.
- CO2 [extracellular space] ⇌ CO2 [cytosol]. CO2 transporter via diffusion, no gene assigned.
- Cl- [extracellular space] → Cl- [cytosol]. chlorideion transport out via diffusion, no gene assigned.
- H2O [cytosol] + ATP [cytosol] + Cu2+ [extracellular space] → ADP [cytosol] + Phosphate [cytosol] + Cu2+ [cytosol] + H+ [cytosol]. Copper transport via ABC system, encoded by A0T30_RS06655 and A0T30_RS11745.
- H2O [cytosol] + ATP [cytosol] + Cu2+ [cytosol] → ADP [cytosol] + Phosphate [cytosol] + Cu2+ [extracellular space] + H+ [cytosol]. Copper-transporting ATPase (EC 3.6.3.-, 3.6.3.4, 3.A.3.-.-), encoded by A0T30_RS06655 and A0T30_RS11745.
- H2O [cytosol] + ATP [cytosol] + Mg [extracellular space] → ADP [cytosol] + Phosphate [cytosol] + H+ [cytosol] + Mg [cytosol]. Mg2+-importing ATPase (EC 3.6.3.2, 7.2.2.m), no gene assigned.
- Mg [cytosol] ⇌ Mg [extracellular space]. magnesium transport in/out via permease (no H+) (EC 1.A.35.-.-), encoded by A0T30_RS04040 and A0T30_RS14075 and cmaX.
- L-Proline [cytosol] ⇌ L-Proline [extracellular space]. EX_pro_L_e, encoded by A0T30_RS05270 and A0T30_RS01215.
- H+ [extracellular space] + L-Proline [extracellular space] ⇌ H+ [cytosol] + L-Proline [cytosol]. L-proline transport in via proton symport, encoded by A0T30_RS01215 and A0T30_RS05270.